A KEGG organism pathway
Organism: Planococcus rifietoensis (Prokaryotes > Bacteria > Bacilli > Planococcus)
Genes are placed on KEGG's reference pathway by orthology. The organism may not use every step.

Genes:
* AUC31_02480: 5-formyltetrahydrofolate cyclo-ligase [K01934; EC 6.3.3.2]
* AUC31_01080: dihydrofolate reductase [K00287; EC 1.5.1.3]
* AUC31_14095: serine hydroxymethyltransferase [K00600; EC 2.1.2.1]
* AUC31_01075: thymidylate synthase [K00560; EC 2.1.1.45]
* mmuM (AUC31_10620): homocysteine S-methyltransferase [K00547; EC 2.1.1.10]
* AUC31_07200: methionine synthase [K00548; EC 2.1.1.13]

The pathway described above: Folate transport and metabolism - Planococcus rifietoensis
KEGG pathway prt04981
Class: Organismal Systems > Digestive system
